Clusters of the STRING functional association network
Organism: Morganella morganii

Valine, leucine and isoleucine biosynthesis, and Pyruvate kinase: lldD, pykA, AMG69931.1, pykF, dld, tdcB, ilvH, AMG70761.1, leuA, leuB, leuC, leuD, ilvC, ilvA, ilvM, AMG71481.1, AMG72364.1, AMG71932.1, ilvN
Valine, leucine and isoleucine biosynthesis: tdcB, ilvH, AMG70761.1, leuA, leuB, leuC, leuD, ilvC, ilvA, ilvM, AMG71481.1, AMG71932.1, ilvN
AHAS, ACT domain, and Thiamine pyrophosphate enzyme, central domain: ilvH, AMG70761.1, ilvC, AMG71932.1, ilvN
Pyruvate kinase, and Lactate oxidation: lldD, pykA, AMG69931.1, pykF, dld
Fatty acid degradation, and Coenzyme A transferase: fadE, AMG69911.1, fadJ, AMG70435.1, AMG70437.1, AMG70762.1, yhdH, AMG70949.1, AMG71577.1, atoE, AMG71579.1, atoD, atoC, AMG72366.1, fadA
Geraniol degradation, and Zinc-binding dehydrogenase: fadE, fadJ, AMG70435.1, yhdH, fadA
Mixed, incl. Coenzyme A transferase, and Histidine phosphotransfer kinase activity: AMG71577.1, atoE, AMG71579.1, atoD, atoC, AMG72366.1
Pentose phosphate pathway, and Glycolysis / Gluconeogenesis: eno, AMG69025.1, pgk, AMG69028.1, AMG69211.1, gpmA, AMG69252.1, AMG69302.1, prs, zwf, ptsG_3, gapA-2, AMG70133.1, AMG70359.1, fruK, crr, rpiA, ptsG_2, AMG71208.1, gntK, fbaA_1, fbp, AMG71582.1, AMG71583.1, rpe, nudE, rbsK, pfkA, tpiA, AMG72382.1, edd, pgi, deoC, deoA, deoB, gpmB, tal, nudF
Pentose phosphate pathway, and Glycolysis / Gluconeogenesis: eno, AMG69025.1, pgk, AMG69028.1, AMG69211.1, gpmA, AMG69252.1, AMG69302.1, zwf, ptsG_3, gapA-2, AMG70133.1, AMG70359.1, fruK, crr, ptsG_2, AMG71208.1, gntK, fbaA_1, fbp, AMG71582.1, AMG71583.1, pfkA, tpiA, AMG72382.1, edd, pgi, gpmB, tal
Glycolysis / Gluconeogenesis: eno, AMG69025.1, pgk, AMG69028.1, AMG69211.1, gpmA, ptsG_3, gapA-2, AMG70133.1, AMG70359.1, fruK, crr, ptsG_2, AMG71208.1, fbaA_1, fbp, pfkA, tpiA, pgi, gpmB, tal
Glycolysis, and Fructose and mannose metabolism: eno, AMG69025.1, pgk, AMG69028.1, gpmA, gapA-2, AMG70359.1, fruK, fbaA_1, fbp, pfkA, tpiA, pgi, gpmB, tal
Glycolysis, and Pentose-phosphate shunt: AMG69025.1, pgk, AMG69028.1, gapA-2, fbaA_1, fbp, pfkA, tpiA, pgi, tal
Pentose phosphate pathway: AMG69025.1, fbaA_1, pfkA, pgi, tal
Starch and sucrose metabolism: AMG69211.1, ptsG_3, AMG70133.1, crr, ptsG_2, AMG71208.1
Mixed, incl. Small ribosomal subunit, and K Homology domain: rpsD, rpsM, rpsH, rpsN, rpsQ, rpsC, rpsS, rpsJ, rpsL, rpsG
Pentose phosphate pathway: AMG69252.1, AMG69302.1, zwf, gntK, AMG71582.1, AMG71583.1, AMG72382.1, edd
Small ribosomal subunit, and K Homology domain: rpsD, rpsM, rpsC, rpsS, rpsJ
Mixed, incl. 5-phosphoribose 1-diphosphate metabolic process, and Pentose-phosphate shunt: prs, rpiA, rpe, rbsK, deoC, deoA, deoB
Mixed, incl. Glyoxylate reductase activity, and Serine dehydratase beta chain: AMG69320.1, AMG69808.1, ghrA, dsdA, AMG70671.1, AMG71611.1, serB
Mixed, incl. DedA family, and Pyridoxine biosynthesis: AMG68996.1, gapA, dedA, truA, AMG70415.1, pdxB, ripA_1, AMG70418.1, AMG72295.1, AMG71061.1, AMG71445.1, yqjA_1
Pyridoxine biosynthesis, and DedA family: gapA, dedA, truA, AMG70415.1, pdxB
Pyrimidine metabolism, and Nicotinate and nicotinamide metabolism: relA, mazG, pyrG, AMG69061.1, AMG69130.1, nrdF, AMG69168.1, nrdI, nrdH, nadD, cpdB, cdd, udk, dcd, pncB, ppnK, nadE, ndk, ade, AMG69686.1, nrdB, nrdA, pntA, pntB, add, tdk, AMG70129.1, AMG70149.1, AMG70179.1, upp, AMG70399.1, cobB, tmk, deoD, AMG70841.1, psuG, psuK, ushA, AMG70935.1, rihB, AL531_13975, AMG71372.1, AMG71373.1, cyaA, dut, sthA, trmH, AMG71819.1, gmk, AMG71822.1, nudC, AMG71943.1, deoD-2, nadR, cpdA, AMG72136.1, surE, pcm, AMG72181.1, rpoS
Nicotinate and nicotinamide metabolism, and Pyrimidine nucleotide salvage: AMG69061.1, AMG69130.1, nadD, cpdB, cdd, udk, pncB, ppnK, nadE, ade, pntA, pntB, add, AMG70129.1, upp, AMG70399.1, cobB, deoD, AMG70841.1, psuG, psuK, ushA, AMG70935.1, rihB, sthA, nudC, AMG71943.1, deoD-2, nadR, AMG72136.1, surE, pcm, AMG72181.1, rpoS
Pyrimidine metabolism, and Adenine metabolic process: AMG69061.1, cpdB, cdd, udk, ade, add, upp, AMG70399.1, deoD, ushA, AMG70935.1, rihB, AMG71943.1, deoD-2, AMG72136.1, surE, pcm, AMG72181.1, rpoS
Mixed, incl. Phosphorylase superfamily, and 5-nucleotidase, C-terminal domain: AMG69061.1, cpdB, cdd, add, AMG70399.1, deoD, ushA, AMG70935.1, rihB, AMG71943.1, deoD-2
Mixed, incl. 5-nucleotidase, C-terminal domain, and Purine-nucleoside phosphorylase activity: AMG69061.1, cpdB, add, ushA, AMG70935.1, rihB
Nucleoside catabolic process: cdd, AMG70399.1, deoD, AMG71943.1, deoD-2
Nicotinate and nicotinamide metabolism: AMG69130.1, nadD, pncB, ppnK, nadE, pntA, pntB, AMG70129.1, cobB, sthA, nudC, nadR
NAD(P)+ transhydrogenase activity, and Nicotinamide nucleotide biosynthetic process: ppnK, nadE, pntA, pntB, cobB, sthA, nadR
Mixed, incl. Pyrimidine metabolism, and Cyclase activity: relA, mazG, pyrG, nrdF, AMG69168.1, nrdI, nrdH, dcd, ndk, AMG69686.1, nrdB, nrdA, tdk, AMG70149.1, AMG70179.1, tmk, AL531_13975, AMG71372.1, AMG71373.1, cyaA, dut, trmH, AMG71819.1, gmk, AMG71822.1, cpdA
Ribonucleoside-diphosphate reductase complex, and Pyrimidine nucleoside triphosphate metabolic process: pyrG, nrdF, AMG69168.1, nrdI, nrdH, dcd, ndk, AMG69686.1, nrdB, nrdA, tdk, AMG70179.1, tmk, dut
Ribonucleoside-diphosphate reductase complex, and Glutaredoxin: nrdF, AMG69168.1, nrdI, nrdH, AMG69686.1, nrdB, nrdA, AMG70179.1
Pyrimidine nucleoside triphosphate metabolic process: pyrG, dcd, ndk, tdk, tmk, dut
Cyclase activity, and UTP metabolic process: relA, mazG, AMG70149.1, cyaA, cpdA
Mixed, incl. Oxidoreduction-driven active transmembrane transporter activity, and Oxidative phosphorylation: AMG68850.1, cydA, AMG69225.1, AMG69226.1, aat, AMG69341.1, AMG69342.1, AMG69382.1, AMG69434.1, AMG69479.1, AMG69838.1, AMG69839.1, nuoN, AMG70386.1, AMG70387.1, nuoK, nuoJ, nuoI, nuoH, AMG70392.1, AMG70393.1, nuoE, nuoC, nuoB, ndhC, AMG70463.1, AMG70464.1, AMG70794.1, AMG70840.1, AMG70967.1, AMG70968.1, cyoC, cyoD, cyoE, hydN, fdhF_1, AMG71183.1, AMG71189.1, hycI, AMG71191.1, nuoB-2, ndhI, hycE, AMG71195.1, hyfE, AMG71197.1, hycD, AMG71199.1, AMG71200.1, AMG71202.1
Mixed, incl. Oxidoreduction-driven active transmembrane transporter activity, and Formate metabolic process: AMG68850.1, AMG69382.1, AMG69434.1, AMG69479.1, nuoN, AMG70386.1, AMG70387.1, nuoK, nuoJ, nuoI, nuoH, AMG70392.1, AMG70393.1, nuoE, nuoC, nuoB, ndhC, AMG70463.1, AMG70464.1, AMG70794.1, AMG70840.1, AMG70967.1, AMG70968.1, cyoC, cyoD, cyoE, hydN, fdhF_1, AMG71183.1, AMG71189.1, hycI, AMG71191.1, nuoB-2, ndhI, hycE, AMG71195.1, hyfE, AMG71197.1, hycD, AMG71199.1, AMG71200.1, AMG71202.1
Oxidoreduction-driven active transmembrane transporter activity, and Quinone binding: AMG68850.1, AMG69382.1, AMG69434.1, AMG69479.1, nuoN, AMG70386.1, AMG70387.1, nuoK, nuoJ, nuoI, nuoH, AMG70392.1, AMG70393.1, nuoE, nuoC, nuoB, ndhC, AMG70463.1, AMG70464.1, AMG70794.1, AMG70840.1, AMG70967.1, AMG70968.1, cyoC, cyoD, cyoE, ndhI, AMG71197.1
Oxidoreduction-driven active transmembrane transporter activity, and NADH-quinone oxidoreductase, chain I: AMG69434.1, AMG69479.1, nuoN, AMG70386.1, AMG70387.1, nuoK, nuoJ, nuoI, nuoH, AMG70392.1, AMG70393.1, nuoE, nuoC, nuoB, ndhC, AMG70967.1, AMG70968.1, cyoC, cyoD, cyoE, ndhI, AMG71197.1
NADH dehydrogenase (quinone) activity, and NADH dehydrogenase: AMG69434.1, AMG69479.1, nuoN, AMG70386.1, AMG70387.1, nuoK, nuoJ, nuoI, nuoH, AMG70392.1, AMG70393.1, nuoE, nuoC, nuoB, ndhC, ndhI, AMG71197.1
Quinone: nuoN, AMG70386.1, nuoK, nuoJ, nuoI, nuoH, AMG70392.1, AMG70393.1, nuoE, nuoB, ndhC
